Organism: Spirodela polyrhiza
Source: MapMan bin assignment (MapMan store resource 545)

Genes assigned to this bin (2):
- spipo4g0100800
- spipo26g0017200

MapMan bin: Solute transport > primary active transport > ABC superfamily > ABC1 family > subfamily ABCD transporter
Identifier: 24.1.3.1.3
Parent bin: Solute transport > primary active transport > ABC superfamily > ABC1 family
